CTP biosynthesis via de novo pathway in Demequina lutea

Class: Pyrimidine metabolism. Proteins placed by automatic annotation (unreviewed entries).

Sub-pathway: UDP from UMP (UMPK route)
Step 1 of 1: UMP kinase (EC 2.7.4.22). Genes: pyrH (BKA03_001963, A0A7Y9ZAJ5)
  UMP + ATP = UDP + ADP [RHEA:24400]

Sub-pathway: CTP from UDP
Step 2 of 2: CTP synthase (glutamine hydrolyzing) (EC 6.3.4.2). Genes: BKA03_001744 (A0A7Z0CKD9)
  UTP + L-glutamine + ATP + H2O = CTP + L-glutamate + ADP + phosphate + 2 H(+) [RHEA:26426]
